# Carbon fixation in photosynthetic organisms - Campylobacter lanienae
KEGG pathway clx00710
Organism: Campylobacter lanienae (Prokaryotes > Bacteria > Campylobacterota > Campylobacter)
The steps and any description are KEGG's general ones. This genome's genes are matched to them by orthology.
Class: Metabolism > Energy metabolism

Reductive pentose phosphate cycle (Calvin cycle) (module M00165, partly present):
1. CO2 + D-Ribulose 1,5-bisphosphate => 3-Phospho-D-glycerate. Reaction R00024. No gene is listed for this step.
2. 3-Phospho-D-glycerate => 3-Phospho-D-glyceroyl phosphate. ATP + 3-Phospho-D-glycerate <=> ADP + 3-Phospho-D-glyceroyl phosphate (R01512, EC 2.7.2.3). Catalysed by phosphoglycerate kinase: pgk (CLAN_0241).
3. 3-Phospho-D-glyceroyl phosphate => D-Glyceraldehyde 3-phosphate. D-Glyceraldehyde 3-phosphate + Orthophosphate + NAD+ <=> 3-Phospho-D-glyceroyl phosphate + NADH + H+ (R01061, EC 1.2.1.12). Catalysed by glyceraldehyde 3-phosphate dehydrogenase (phosphorylating): gapA (CLAN_0242).
4. D-Glyceraldehyde 3-phosphate <=> Glycerone phosphate (R01015, EC 5.3.1.1). Catalysed by triosephosphate isomerase (TIM): tpiA (CLAN_0240).
5. D-Glyceraldehyde 3-phosphate + Glycerone phosphate => D-Fructose 1,6-bisphosphate. D-Fructose 1,6-bisphosphate <=> Glycerone phosphate + D-Glyceraldehyde 3-phosphate (R01068, EC 4.1.2.13). Catalysed by fructose-bisphosphate aldolase, class II: fbaA (CLAN_1011).
6. D-Fructose 1,6-bisphosphate => D-Fructose 6-phosphate. D-Fructose 1,6-bisphosphate + H2O <=> D-Fructose 6-phosphate + Orthophosphate (R00762, EC 3.1.3.11). Catalysed by fructose-1,6-bisphosphatase I: fbp (CLAN_0953).
7. D-Fructose 6-phosphate + D-Glyceraldehyde 3-phosphate <=> D-Erythrose 4-phosphate + D-Xylulose 5-phosphate (R01067, EC 2.2.1.1). Catalysed by transketolase: tkt (CLAN_1539).
8. D-Erythrose 4-phosphate + Glycerone phosphate => Sedoheptulose 1,7-bisphosphate. Sedoheptulose 1,7-bisphosphate <=> Glycerone phosphate + D-Erythrose 4-phosphate (R01829, EC 4.1.2.13). Catalysed by fructose-bisphosphate aldolase, class II: fbaA.
9. From the product of step 7: D-Erythrose 4-phosphate + D-Fructose 6-phosphate => Sedoheptulose 7-phosphate + D-Glyceraldehyde 3-phosphate. Sedoheptulose 7-phosphate + D-Glyceraldehyde 3-phosphate <=> D-Erythrose 4-phosphate + D-Fructose 6-phosphate (R08575, EC 2.2.1.2). Catalysed by transaldolase: tal (CLAN_0229).
10. From the product of step 8: Sedoheptulose 1,7-bisphosphate => Sedoheptulose 7-phosphate. Reaction R01845. No gene is listed for this step.
11. Sedoheptulose 7-phosphate + D-Glyceraldehyde 3-phosphate <=> D-Ribose 5-phosphate + D-Xylulose 5-phosphate (R01641, EC 2.2.1.1). Catalysed by transketolase: tkt.
12. D-Ribose 5-phosphate <=> D-Ribulose 5-phosphate (R01056, EC 5.3.1.6). Catalysed by ribose 5-phosphate isomerase B: rpiB (CLAN_0939).
13. From the product of step 11: D-Xylulose 5-phosphate => D-Ribulose 5-phosphate. D-Ribulose 5-phosphate <=> D-Xylulose 5-phosphate (R01529, EC 5.1.3.1). Catalysed by ribulose-phosphate 3-epimerase: rpe (CLAN_0857).
14. D-Ribulose 5-phosphate => D-Ribulose 1,5-bisphosphate. Reaction R01523. No gene is listed for this step.

Further reactions:
Oxaloacetate => (S)-Malate. (S)-Malate + NAD+ <=> Oxaloacetate + NADH + H+ (R00342, EC 1.1.1.37). Catalysed by malate dehydrogenase: mdh (CLAN_0850).
Oxaloacetate => Phosphoenolpyruvate. ATP + Oxaloacetate <=> ADP + Phosphoenolpyruvate + CO2 (R00341, EC 4.1.1.49). Catalysed by phosphoenolpyruvate carboxykinase (ATP): pckA (CLAN_1121).
(S)-Malate <=> Pyruvate + CO2. (S)-Malate + NADP+ <=> Pyruvate + CO2 + NADPH + H+ (R00216, EC 1.1.1.40). Catalysed by malate dehydrogenase (oxaloacetate-decarboxylating)(NADP+): mez (CLAN_1395).
